Organism: Laccaria amethystina LaAM-08-1. Proteins placed by automatic annotation (unreviewed entries).

Other members. Genes: K443DRAFT_10300 (A0A0C9WW92)

Pathway: selenocysteinyl-tRNA(Sec) biosynthesis (aminoacyl-trna biosynthesis) in Laccaria amethystina LaAM-08-1.
